EMBL GEMs Streptomyces jeddahensis G25 2015: Lipids
Organism: Streptomyces jeddahensis G25 2015
6 reactions and 7 genes.
The model file names no subsystems; reactions are grouped by the subsystem or pathway that their identifiers have in BiGG, VMH, KEGG or MetaCyc, so a group may be only a fragment of its pathway.

- Acetyl-CoA + Decanoyl CoA <-> 3-Oxododecanoyl-CoA + CoA in the cytosol. Acetyl CoA C acyltransferase  decanoyl CoA (EC 2.3.1.16), encoded by WP_067276221.1.
- Acetyl-CoA + Dodecanoyl CoA n C120CoA <-> 3-Oxotetradecanoyl-CoA + CoA in the cytosol. Acetyl CoA C acyltransferase  dodecanoyl CoA, encoded by WP_067276221.1.
- O2 + 2 2-Methylbutanoyl-CoA -> 2 H2O + 2 Trans-2-Methylbut-2-enoyl-CoA in the cytosol. Acyl CoA dehydrogenase  2 methylbutnoyl CoA (EC 1.3.99.2), encoded by WP_067280952.1 or WP_067281637.1.
- NAD+ + Decanoyl CoA <-> Trans-Dec-2-enoyl-CoA + H+ + NADH in the cytosol. Acyl CoA dehydrogenase  decanoyl CoA (EC 1.1.1, 1.3.99.3), encoded by WP_067272342.1 or WP_067283846.1.
- NAD+ + Dodecanoyl CoA n C120CoA <-> H+ + NADH + Trans Dodec 2 enoyl CoA in the cytosol. Acyl CoA dehydrogenase  dodecanoyl CoA, encoded by WP_067272342.1 or WP_067283846.1.
- Acetyl-CoA + 17 H+ + 6 Malonyl-CoA + 12 NADPH -> 6 CO2 + 7 CoA + 5 H2O + 12 NADP+ + Tetradecanoate (n-C14:0) in the cytosol. B-ketoacyl synthetase (n-C14:0) (EC 2.3.1.41), encoded by WP_067284386.1 and WP_067284764.1.